AMP biosynthesis via salvage pathway in Rhodomicrobium udaipurense

Class: Purine metabolism. Proteins placed by automatic annotation (unreviewed entries).

Sub-pathway: AMP from ADP
Step 1 of 1: adenylate kinase (EC 2.7.4.3). Genes: adk (JDN41_14630, A0A8I1GCZ9)
  AMP + ATP = 2 ADP [RHEA:12973]
